MapMan bin: Carbohydrate metabolism > nucleotide sugar biosynthesis > UDP-D-glucuronic acid biosynthesis
Species: Vanilla planifolia
Database: MapMan bin assignment (PLAZA 5.0)
Identifier: 3.13.3
Parent bin: Carbohydrate metabolism > nucleotide sugar biosynthesis
Child terms with annotated genes: Carbohydrate metabolism > nucleotide sugar biosynthesis > UDP-D-glucuronic acid biosynthesis > UDP-D-glucose 6-dehydrogenase (3); Carbohydrate metabolism > nucleotide sugar biosynthesis > UDP-D-glucuronic acid biosynthesis > myo-inositol oxidation pathway (MIOP) (9)

Carbohydrate metabolism > nucleotide sugar biosynthesis > UDP-D-glucuronic acid biosynthesis > UDP-D-glucose 6-dehydrogenase (3):
- HPP92_012300
- HPP92_014052
- HPP92_000930

Carbohydrate metabolism > nucleotide sugar biosynthesis > UDP-D-glucuronic acid biosynthesis > myo-inositol oxidation pathway (MIOP) (9):
- HPP92_005816
- HPP92_026990
- HPP92_002890
- HPP92_005775
- HPP92_005823
- HPP92_009336
- HPP92_015407
- HPP92_002879
- HPP92_002821
